Acetoin degradation in Gordonia sputi NBRC 100414

Class: Ketone degradation. Proteins placed by automatic annotation (unreviewed entries).

Other members. Genes: GOSPT_005_00060 (H5TUW0)
